Pyridoxine 5'-phosphate biosynthesis in Actinomyces weissii

Class: Cofactor biosynthesis. Proteins placed by automatic annotation (unreviewed entries).

Sub-pathway: pyridoxine 5'-phosphate from D-erythrose 4-phosphate
Step 3 of 5: phosphoserine transaminase (EC 2.6.1.52). Genes: serC (JG540_00185, A0A7T7M9M2)
  O-phospho-L-serine + 2-oxoglutarate = 3-phosphooxypyruvate + L-glutamate [RHEA:14329]
  4-(phosphooxy)-L-threonine + 2-oxoglutarate = (R)-3-hydroxy-2-oxo-4-phosphooxybutanoate + L-glutamate [RHEA:16573]
